L-homocysteine biosynthesis in Penicillium steckii

Class: Amino-acid biosynthesis. Proteins placed by automatic annotation (unreviewed entries).

Sub-pathway: L-homocysteine from S-adenosyl-L-homocysteine
Step 1 of 1: adenosylhomocysteinase (EC 3.13.2.1). Genes: PENSTE_c001G07299 (A0A1V6U1A1)
  S-adenosyl-L-homocysteine + H2O = L-homocysteine + adenosine [RHEA:21708]
